Ascorbate and aldarate metabolism - Lacticaseibacillus rhamnosus GG
KEGG pathway lrg00053
Organism: Lacticaseibacillus rhamnosus GG (Prokaryotes > Bacteria > Bacilli > Lacticaseibacillus)
Genes are placed on KEGG's reference pathway by orthology. The organism may not use every step.
Class: Metabolism > Carbohydrate metabolism

Ascorbate degradation, ascorbate => D-xylulose-5P (module M00550, complete in this genome):
1) Ascorbate => L-Ascorbate 6-phosphate. Protein N(pi)-phospho-L-histidine + Ascorbate <=> Protein histidine + L-Ascorbate 6-phosphate (R07671, EC 2.7.1.194). Catalysed by ascorbate PTS system EIIA or EIIAB component: LRHM_0386; ascorbate PTS system EIIB component: LRHM_0387, LRHM_2622; ascorbate PTS system EIIC component: LRHM_0194, LRHM_0390, LRHM_2623.
2) L-Ascorbate 6-phosphate => 3-Dehydro-L-gulonate 6-phosphate. L-Ascorbate 6-phosphate + H2O <=> 3-Dehydro-L-gulonate 6-phosphate (R07677, EC 3.1.1.-). Catalysed by L-ascorbate 6-phosphate lactonase: LRHM_2625.
3) 3-Dehydro-L-gulonate 6-phosphate => L-Xylulose 5-phosphate. 3-Dehydro-L-gulonate 6-phosphate + H+ <=> L-Xylulose 5-phosphate + CO2 (R07125, EC 4.1.1.85). Catalysed by 3-dehydro-L-gulonate-6-phosphate decarboxylase: LRHM_2620.
4) L-Xylulose 5-phosphate => L-Ribulose 5-phosphate. L-Ribulose 5-phosphate <=> L-Xylulose 5-phosphate (R03244, EC 5.1.3.22). Catalysed by L-ribulose-5-phosphate 3-epimerase: LRHM_2618.
5) L-Ribulose 5-phosphate <=> D-Xylulose 5-phosphate (R05850, EC 5.1.3.4). Catalysed by L-ribulose-5-phosphate 4-epimerase: LRHM_2616.

Further reactions:
  beta-D-Glucuronoside => D-Glucuronate. H2O + beta-D-Glucuronoside <=> D-Glucuronate + Alcohol (R01478, EC 3.2.1.31). Catalysed by beta-glucuronidase: LRHM_0050.

Modules complete in this genome:
  Ascorbate degradation, ascorbate => D-xylulose-5P (M00550)
